AGORA2 Flavobacterium cucumis DSM 18830: Lipopolysaccharide biosynthesis
Organism: Flavobacterium cucumis DSM 18830
30 reactions and 12 genes.

reaction | equation | compartment | EC | gene rule | PMID
KDOPSr: 3-deoxy-D-manno-octulosonic-acid 8-phosphate synthease, reversible | D-Arabinose 5-phosphate + H2O + Phosphoenolpyruvate <=> 3-Deoxy-D-manno-octulosonate 8-phosphate + phosphate | cytosol | 2.5.1.55 | BUE95_RS11610 | -
KDOPP: 3-deoxy-manno-octulosonate-8-phosphatase | H2O + 3-Deoxy-D-manno-octulosonate 8-phosphate => 3-Deoxy-D-manno-2-octulosonate + phosphate | cytosol | 3.1.3.45 | BUE95_RS12040 | -
KDOCT2: 3-deoxy-manno-octulosonate cytidylyltransferase | CTP + 3-Deoxy-D-manno-2-octulosonate => CMP-3-deoxy-D-manno-octulosonate + Diphosphate | cytosol | 2.7.7.38 | BUE95_RS12520 | -
CDOSKT: 3-deoxy-D-manno-octulosonic acid transferase | CMP-3-deoxy-D-manno-octulosonate + KDO-lipid IV(A) <=> CMP + H+ + KDO(2)-lipid IV(A) | cytosol | 2.4.99.13 | - | -
EDTXS1: Endotoxin Synthesis (lauroyl transferase) | Dodecanoyl-ACP (n-C12:0ACP) + KDO(2)-lipid IV(A) => acyl carrier protein + KDO(2)-lipid IV(A) with laurate | cytosol | 2.3.1.- | BUE95_RS12090 | -
EDTXS2: Endotoxin Synthesis (myristoyl transferase) | KDO(2)-lipid IV(A) with laurate + Myristoyl-ACP (n-C14:0ACP) => acyl carrier protein + KDO(2)-lipid (A) | cytosol | 2.3.1.- | - | -
HEPT1: heptosyltransferase I (LPS core synthesis) | ADP-L-glycero-D-manno-heptose + KDO(2)-lipid (A) => ADP + H+ + heptosyl-kdo2-lipidA | cytosol | 2.4.1.- | - | -
HEPT2: heptosyltransferase II (LPS core synthesis) | ADP-L-glycero-D-manno-heptose + heptosyl-kdo2-lipidA => ADP + H+ + heptosyl-heptosyl-kdo2-lipidA | cytosol | 2.4.1.- | BUE95_RS07315 | -
HEPK1: LPS heptose kinase I (LPS core synthesis) | ATP + heptosyl-heptosyl-kdo2-lipidA => ADP + H+ + phospho-heptosyl-heptosyl-kdo2-lipidA | cytosol | 2.7.1.166 | - | -
HEPT3: heptosyltransferase III (LPS core synthesis) | ADP-L-glycero-D-manno-heptose + phospho-heptosyl-heptosyl-kdo2-lipidA => ADP + H+ + heptosyl-phospho-heptosyl-heptosyl-kdo2-lipidA | cytosol | 2.4.1.- | - | -
HEPK2: LPS heptose kinase II (LPS core synthesis) | ATP + heptosyl-phospho-heptosyl-heptosyl-kdo2-lipidA => ADP + H+ + phospho-heptosyl-phospho-heptosyl-heptosyl-kdo2-lipidA | cytosol | 2.7.1.167 | - | -
MOAT3C: 3-deoxy-D-manno-octulosonic acid transferase III (LPS core biosynthesis) | CMP-3-deoxy-D-manno-octulosonate + phospho-heptosyl-phospho-heptosyl-heptosyl-kdo2-lipidA => CMP + H+ + kdo-phospho-heptosyl-phospho-heptosyl-heptosyl-kdo2-lipidA | cytosol | 2.4.99.12 | - | -
RHAT1: rhamnosyltransferase I (LPS core biosynthesis) | dTDP-L-rhamnose + kdo-phospho-heptosyl-phospho-heptosyl-heptosyl-kdo2-lipidA => dTDP + H+ + inner core oligosaccharide lipid A (E coli) | cytosol | 2.4.1.- | - | -
GLCTR1: glucosyltransferase I (LPS core synthesis) | inner core oligosaccharide lipid A (E coli) + UDPglucose => glucosyl-inner core oligosaccharide lipid A + H+ + UDP | cytosol | 2.4.1.- | - | -
GALT1: galactosyltransferase I (LPS core synthesis) | glucosyl-inner core oligosaccharide lipid A + UDPglucose => galactosyl-glucosyl-inner core oligosaccharide lipid A + H+ + UDP | cytosol | 2.4.1.- | - | -
GLCTR2: glucosyltransferase II (LPS core synthesis) | galactosyl-glucosyl-inner core oligosaccharide lipid A + UDPglucose => glucosyl-galactosyl-glucosyl-inner core oligosaccharide lipid A + H+ + UDP | cytosol | 2.4.1.- | - | -
GLCTR3: glucosyltransferase III (LPS core synthesis) | glucosyl-galactosyl-glucosyl-inner core oligosaccharide lipid A + UDPglucose => glucosyl-glucosyl-galactosyl-glucosyl-inner core oligosaccharide lipid A + H+ + UDP | cytosol | 2.4.1.- | - | -
HEPT4: heptosyltransferase IV (LPS core synthesis) | ADP-L-glycero-D-manno-heptose + glucosyl-glucosyl-galactosyl-glucosyl-inner core oligosaccharide lipid A => ADP + core oligosaccharide lipid A + H+ | cytosol | 2.4.1.56 | - | -
MOAT: 3-deoxy-D-manno-octulosonic acid transferase | CMP-3-deoxy-D-manno-octulosonate + 2,3,23-Tetrakis(beta-hydroxymyristoyl)-D-glucosaminyl-1,6-beta-D-glucosamine 1,4-bisphosphate => CMP + H+ + KDO-lipid IV(A) | cytosol | 2.4.99.12 | - | -
S7PIr: sedoheptulose 7-phosphate isomerase (reversible) | Sedoheptulose 7-phosphate <=> D-Glycero-D-manno-heptose 7-phosphate | cytosol | 5.3.1.- | - | -
GMHEPK: D-glycero-D-manno-heptose 7-phosphate kinase | ATP + D-Glycero-D-manno-heptose 7-phosphate => ADP + D-Glycero-D-manno-heptose 1,7-bisphosphate + H+ | cytosol | 2.7.1.167, 2.7.7.70 | - | -
GMHEPPA: D-glycero-D-manno-heptose 1,7-bisphosphate phosphatase | D-Glycero-D-manno-heptose 1,7-bisphosphate + H2O => D-Glycero-D-manno-heptose 1-phosphate + phosphate | cytosol | 3.1.3.82, 3.1.3.83 | - | -
GMHEPAT: D-glycero-D-manno-hepose 1-phosphate adenyltransferase | ATP + D-Glycero-D-manno-heptose 1-phosphate + H+ => ADP-D-glycero-D-manno-heptose + Diphosphate | cytosol | 2.7.1.167, 2.7.7.70 | - | -
AGMHE: ADP-D-glycero-D-manno-heptose epimerase | ADP-D-glycero-D-manno-heptose => ADP-L-glycero-D-manno-heptose | cytosol | 5.1.3.20 | - | -
TDPDRRr: dTDP-4-dehydrorhamnose reductase, reversible | dTDP-4-dehydro-6-deoxy-L-mannose(2-) + H+ + NADPH <=> dTDP-L-rhamnose + NADP+ | cytosol | 1.1.1.133 | BUE95_RS03785 | -
UHGADA: UDP-3-O-acetylglucosamine deacetylase | H2O + UDP-3-O-(3-hydroxytetradecanoyl)-N-acetylglucosamine => Acetate + UDP-3-O-(3-hydroxytetradecanoyl)-D-glucosamine | cytosol | 3.5.1.108 | - | -
U23GAAT: UDP-3-O-(3-hydroxymyristoyl)glucosamine acyltransferase | (R)-3-Hydroxytetradecanoyl-[acyl-carrier protein] + UDP-3-O-(3-hydroxytetradecanoyl)-D-glucosamine => acyl carrier protein + H+ + UDP-2,3-bis(3-hydroxytetradecanoyl)glucosamine | cytosol | 2.3.1.191 | BUE95_RS12860 or BUE95_RS11440 or BUE95_RS11460 | -
LPADSS: Lipid A disaccaride synthase | 2,3-Bis(3-hydroxytetradecanoyl)-beta-D-glucosaminyl 1-phosphate + UDP-2,3-bis(3-hydroxytetradecanoyl)glucosamine => H+ + Lipid A Disaccharide + UDP | cytosol | 2.4.1.182 | BUE95_RS05430 | -
TDSK: Tetraacyldisaccharide 4kinase | ATP + Lipid A Disaccharide => ADP + H+ + 2,3,23-Tetrakis(beta-hydroxymyristoyl)-D-glucosaminyl-1,6-beta-D-glucosamine 1,4-bisphosphate | cytosol | 2.7.1.130 | BUE95_RS00175 | -
USHD: UDP-sugar hydrolase | H2O + UDP-2,3-bis(3-hydroxytetradecanoyl)glucosamine => 2 H+ + 2,3-Bis(3-hydroxytetradecanoyl)-beta-D-glucosaminyl 1-phosphate + UMP | cytosol | 3.6.1.45 | BUE95_RS05000 | -